Smad4
Organism: Rattus norvegicus (translated from human by orthology)
Evidence: text mining, prediction, high-throughput screens or automatic expansion of pathway diagrams; not curated as such by hand
Identifier: O70437
Protein name: SMAD family member 4

Text-mined or predicted regulation:
A6HC66 induces transcription of Smad4 [GEREDB; PMID 21055290]
A6JIQ4 regulates transcription of Smad4 [ORegAnno, DoRothEA confidence D; PMID 21421563]
A6K6Z2 induces transcription of Smad4 [TFactS, DoRothEA confidence D; PMID 12351634]
Bptf regulates transcription of Smad4 [ORegAnno, DoRothEA confidence D; PMID 21421563]
Foxo1 (Forkhead box protein O1) induces transcription of Smad4 [TFactS, DoRothEA confidence D; PMID 12351634]
Nrf1 regulates transcription of Smad4 [ENCODE-proximal, ORegAnno, DoRothEA confidence D; PMID 21421563]
Tp53 (Cellular tumor antigen p53) represses transcription of Smad4 [ORegAnno, DoRothEA confidence D; PMID 21421563]
Transcription factors without a cited paper, each regulates transcription of Smad4: A0A8I5ZMQ8, E2f4, Foxa1, Gata3, Hnf4a, Mitf, Tal1, Tfap2c [PAZAR, DoRothEA confidence D]; A6KIC0, Satb1, Tgif2 [ReMap, DoRothEA confidence D]; Cebpb, Esr1, Jun [RegNetwork, TRED, DoRothEA confidence D]
Phosphorylation at Thr277 by Gsk3b [KEA; PMID 17570479]; Stk11 [RLIMS-P; PMID 20974850]; Mapk8 [KEA, PhosphoNetworks; PMID 17570479]; Cdk2 [KEA; PMID 17570479]; A0A8I6A6S0 [PhosphoNetworks]; Cdk5 [PhosphoNetworks]; Cdk7 [PhosphoNetworks]; D4A5V8 [PhosphoNetworks]; Mapkapk5 [PhosphoNetworks]; Srpk2 [PhosphoNetworks]